A KEGG organism pathway
Organism: Streptococcus sp. NPS 308 (Prokaryotes > Bacteria > Bacilli > Streptococcus)
Projected from a reference pathway through KEGG orthologs, so not all of it need apply to this organism.

[Reactions]
L-Tyrosine => L-Tyrosyl-tRNA(Tyr). ATP + L-Tyrosine + tRNA(Tyr) <=> AMP + Diphosphate + L-Tyrosyl-tRNA(Tyr) (R02918, EC 6.1.1.1). Catalysed by tyrosyl-tRNA synthetase: tyrS (SNAG_0191).
L-Alanine => L-Alanyl-tRNA. ATP + L-Alanine + tRNA(Ala) <=> AMP + Diphosphate + L-Alanyl-tRNA (R03038, EC 6.1.1.7). Catalysed by alanyl-tRNA synthetase: alaS (SNAG_0706).
L-Arginine => L-Arginyl-tRNA(Arg). ATP + L-Arginine + tRNA(Arg) <=> AMP + Diphosphate + L-Arginyl-tRNA(Arg) (R03646, EC 6.1.1.19). Catalysed by arginyl-tRNA synthetase: argS (SNAG_1743).
L-Asparagine => L-Asparaginyl-tRNA(Asn). ATP + L-Asparagine + tRNA(Asn) <=> AMP + Diphosphate + L-Asparaginyl-tRNA(Asn) (R03648, EC 6.1.1.22). Catalysed by asparaginyl-tRNA synthetase: asnS (SNAG_0614).
L-Asparaginyl-tRNA(Asn) => L-Aspartyl-tRNA(Asn). L-Asparaginyl-tRNA(Asn) + L-Glutamate + Orthophosphate + ADP <=> L-Aspartyl-tRNA(Asn) + L-Glutamine + ATP + H2O (R04212, EC 6.3.5.6). Catalysed by aspartyl-tRNA(Asn)/glutamyl-tRNA(Gln) amidotransferase subunit A: gatA (SNAG_1529); aspartyl-tRNA(Asn)/glutamyl-tRNA(Gln) amidotransferase subunit B: gatB (SNAG_1530); aspartyl-tRNA(Asn)/glutamyl-tRNA(Gln) amidotransferase subunit C: gatC_2 (SNAG_1528).
L-Cysteine => L-Cysteinyl-tRNA(Cys). ATP + L-Cysteine + tRNA(Cys) <=> AMP + Diphosphate + L-Cysteinyl-tRNA(Cys) (R03650, EC 6.1.1.16). Catalysed by cysteinyl-tRNA synthetase: cysS (SNAG_1479).
L-Glutamate => L-Glutamyl-tRNA(Gln). ATP + L-Glutamate + tRNA(Gln) <=> AMP + Diphosphate + L-Glutamyl-tRNA(Gln) (R03651, EC 6.1.1.24). Catalysed by nondiscriminating glutamyl-tRNA synthetase: gltX (SNAG_0206).
Glutaminyl-tRNA => L-Glutamyl-tRNA(Gln). Glutaminyl-tRNA + L-Glutamate + Orthophosphate + ADP <=> L-Glutamyl-tRNA(Gln) + L-Glutamine + ATP + H2O (R03905, EC 6.3.5.7). Catalysed by aspartyl-tRNA(Asn)/glutamyl-tRNA(Gln) amidotransferase subunit A: gatA; aspartyl-tRNA(Asn)/glutamyl-tRNA(Gln) amidotransferase subunit B: gatB; aspartyl-tRNA(Asn)/glutamyl-tRNA(Gln) amidotransferase subunit C: gatC_2.
Glycine => Glycyl-tRNA(Gly). ATP + Glycine + tRNA(Gly) <=> AMP + Diphosphate + Glycyl-tRNA(Gly) (R03654, EC 6.1.1.14). Catalysed by glycyl-tRNA synthetase alpha chain: glyQ (SNAG_1320); glycyl-tRNA synthetase beta chain: glyS (SNAG_1319).
L-Histidine => L-Histidyl-tRNA(His). ATP + L-Histidine + tRNA(His) <=> AMP + Diphosphate + L-Histidyl-tRNA(His) (R03655, EC 6.1.1.21). Catalysed by histidyl-tRNA synthetase: hisS (SNAG_0169).
L-Isoleucine => L-Isoleucyl-tRNA(Ile). ATP + L-Isoleucine + tRNA(Ile) <=> AMP + Diphosphate + L-Isoleucyl-tRNA(Ile) (R03656, EC 6.1.1.5). Catalysed by isoleucyl-tRNA synthetase: ileS (SNAG_0566).
L-Leucine => L-Leucyl-tRNA. ATP + L-Leucine + tRNA(Leu) <=> AMP + Diphosphate + L-Leucyl-tRNA (R03657, EC 6.1.1.4). Catalysed by leucyl-tRNA synthetase: leuS (SNAG_1674).
L-Lysine => L-Lysyl-tRNA. ATP + L-Lysine + tRNA(Lys) <=> AMP + Diphosphate + L-Lysyl-tRNA (R03658, EC 6.1.1.6). Catalysed by lysyl-tRNA synthetase, class II: lysS (SNAG_1115).
L-Methionine => L-Methionyl-tRNA. ATP + L-Methionine + tRNA(Met) <=> AMP + Diphosphate + L-Methionyl-tRNA (R03659, EC 6.1.1.10). Catalysed by methionyl-tRNA synthetase: metG (SNAG_0835).
L-Methionyl-tRNA + 10-Formyltetrahydrofolate <=> Tetrahydrofolate + N-Formylmethionyl-tRNA (R03940, EC 2.1.2.9). Catalysed by methionyl-tRNA formyltransferase: fmt (SNAG_1508).
L-Phenylalanine => L-Phenylalanyl-tRNA(Phe). ATP + L-Phenylalanine + tRNA(Phe) <=> AMP + Diphosphate + L-Phenylalanyl-tRNA(Phe) (R03660, EC 6.1.1.20). Catalysed by phenylalanyl-tRNA synthetase alpha chain: pheS (SNAG_0344); phenylalanyl-tRNA synthetase beta chain: pheT_1 (SNAG_0345).
L-Proline => L-Prolyl-tRNA(Pro). ATP + L-Proline + tRNA(Pro) <=> AMP + Diphosphate + L-Prolyl-tRNA(Pro) (R03661, EC 6.1.1.15). Catalysed by prolyl-tRNA synthetase: proS (SNAG_1665).
L-Serine => L-Seryl-tRNA(Ser). ATP + L-Serine + tRNA(Ser) <=> AMP + Diphosphate + L-Seryl-tRNA(Ser) (R03662, EC 6.1.1.11). Catalysed by seryl-tRNA synthetase: serS (SNAG_1554).
L-Threonine => L-Threonyl-tRNA(Thr). ATP + L-Threonine + tRNA(Thr) <=> AMP + Diphosphate + L-Threonyl-tRNA(Thr) (R03663, EC 6.1.1.3). Catalysed by threonyl-tRNA synthetase: thrS (SNAG_1457).
L-Tryptophan => L-Tryptophanyl-tRNA(Trp). ATP + L-Tryptophan + tRNA(Trp) <=> AMP + Diphosphate + L-Tryptophanyl-tRNA(Trp) (R03664, EC 6.1.1.2). Catalysed by tryptophanyl-tRNA synthetase: trpS2 (SNAG_1890).
L-Valine => L-Valyl-tRNA(Val). ATP + L-Valine + tRNA(Val) <=> AMP + Diphosphate + L-Valyl-tRNA(Val) (R03665, EC 6.1.1.9). Catalysed by valyl-tRNA synthetase: valS (SNAG_0418).
L-Aspartate => L-Aspartyl-tRNA(Asp). tRNA(Asp) + L-Aspartate + ATP <=> L-Aspartyl-tRNA(Asp) + Diphosphate + AMP (R05577, EC 6.1.1.12). Catalysed by aspartyl-tRNA synthetase: aspS (SNAG_0176).
L-Glutamate => L-Glutamyl-tRNA(Glu). tRNA(Glu) + L-Glutamate + ATP <=> L-Glutamyl-tRNA(Glu) + Diphosphate + AMP (R05578, EC 6.1.1.24). Catalysed by nondiscriminating glutamyl-tRNA synthetase: gltX.
L-Serine => L-Seryl-tRNA(Sec). ATP + L-Serine + tRNA(Sec) <=> AMP + Diphosphate + L-Seryl-tRNA(Sec) (R08218, EC 6.1.1.11). Catalysed by seryl-tRNA synthetase: serS.

[Other genes on the map]
SNAG_0016: tRNA-Ala [K14218]
SNAG_0209: tRNA-Ala [K14218]
SNAG_0268: tRNA-Ala [K14218]
SNAG_0438: tRNA-Ala [K14218]
SNAG_0278: tRNA-Arg [K14219]
SNAG_0448: tRNA-Arg [K14219]
SNAG_0900: tRNA-Arg [K14219]
SNAG_1256: tRNA-Arg [K14219]
SNAG_1900: tRNA-Arg [K14219]
SNAG_0019: tRNA-Asn [K14220]
SNAG_1895: tRNA-Asn [K14220]
SNAG_0272: tRNA-Asp [K14221]
SNAG_0442: tRNA-Asp [K14221]
SNAG_0332: tRNA-Cys [K14222]
SNAG_0222: tRNA-Gln [K14223]
SNAG_0856: tRNA-Gln [K14223]
SNAG_0014: tRNA-Glu [K14224]
SNAG_0207: tRNA-Glu [K14224]
SNAG_0215: tRNA-Glu [K14224]
SNAG_0266: tRNA-Glu [K14224]
SNAG_0436: tRNA-Glu [K14224]
SNAG_1896: tRNA-Glu [K14224]
SNAG_0213: tRNA-Gly [K14225]
SNAG_0276: tRNA-Gly [K14225]
SNAG_0446: tRNA-Gly [K14225]
SNAG_0455: tRNA-Gly [K14225]
SNAG_0221: tRNA-His [K14226]
SNAG_0214: tRNA-Ile [K14227]
SNAG_0456: tRNA-Ile [K14227]
SNAG_0223: tRNA-Leu [K14228]
SNAG_0274: tRNA-Leu [K14228]
SNAG_0277: tRNA-Leu [K14228]
SNAG_0444: tRNA-Leu [K14228]
SNAG_0447: tRNA-Leu [K14228]
SNAG_1405: tRNA-Leu [K14228]
SNAG_0273: tRNA-Lys [K14229]
SNAG_0443: tRNA-Lys [K14229]
SNAG_0504: tRNA-Lys [K14229]
SNAG_0506: tRNA-Lys [K14229]
SNAG_0217: tRNA-Met [K14230]
SNAG_0450: tRNA-Met [K14230]
SNAG_0451: tRNA-Met [K14230]
SNAG_0453: tRNA-Met [K14230]
SNAG_0218: tRNA-Phe [K14231]
SNAG_0454: tRNA-Phe [K14231]
SNAG_0279: tRNA-Pro [K14232]
SNAG_0449: tRNA-Pro [K14232]
SNAG_0216: tRNA-Ser [K14233]
SNAG_0452: tRNA-Ser [K14233]
SNAG_0457: tRNA-Ser [K14233]
SNAG_1294: tRNA-Ser [K14233]
SNAG_1296: tRNA-Ser [K14233]
SNAG_0275: tRNA-Thr [K14234]
SNAG_0445: tRNA-Thr [K14234]
SNAG_1064: tRNA-Thr [K14234]
SNAG_0051: tRNA-Trp [K14235]
SNAG_0220: tRNA-Trp [K14235]
SNAG_0219: tRNA-Tyr [K14236]
SNAG_0855: tRNA-Tyr [K14236]
SNAG_0212: tRNA-Val [K14237]
SNAG_0271: tRNA-Val [K14237]
SNAG_0441: tRNA-Val [K14237]

[Compounds on the reference map, across all species]
L-Glutamate; Glycine; L-Alanine; L-Lysine; L-Aspartate; L-Arginine; L-Glutamine; L-Serine; L-Methionine; L-Tryptophan; L-Phenylalanine; L-Tyrosine; L-Cysteine; Tetrahydrofolate; L-Leucine; L-Histidine; L-Proline; L-Asparagine; L-Valine; L-Threonine; 10-Formyltetrahydrofolate; L-Isoleucine; L-Alanyl-tRNA; O-Phospho-L-serine; L-Lysyl-tRNA; L-Leucyl-tRNA; L-Arginyl-tRNA(Arg); Glutaminyl-tRNA; Glycyl-tRNA(Gly); L-Methionyl-tRNA; L-Seryl-tRNA(Ser); L-Valyl-tRNA(Val); L-Prolyl-tRNA(Pro); L-Tyrosyl-tRNA(Tyr); L-Aspartyl-tRNA(Asp); L-Glutamyl-tRNA(Glu); L-Histidyl-tRNA(His); L-Threonyl-tRNA(Thr); L-Cysteinyl-tRNA(Cys); L-Isoleucyl-tRNA(Ile); N-Formylmethionyl-tRNA; L-Asparaginyl-tRNA(Asn); L-Phenylalanyl-tRNA(Phe); L-Tryptophanyl-tRNA(Trp); L-Glutamyl-tRNA(Gln); L-Aspartyl-tRNA(Asn); L-Seryl-tRNA(Sec); L-Selenocysteinyl-tRNA(Sec); L-Pyrrolysine; O-Phosphoseryl-tRNA(Sec); O-Phosphoseryl-tRNA(Cys); L-Pyrrolysyl-tRNA(Pyl)

Name of this pathway: Aminoacyl-tRNA biosynthesis - Streptococcus sp. NPS 308
KEGG pathway strn00970
Class: Genetic Information Processing > Translation

[Related pathways]
Alanine, aspartate and glutamate metabolism; Glycine, serine and threonine metabolism; Cysteine and methionine metabolism; Valine, leucine and isoleucine biosynthesis; Lysine biosynthesis; Arginine and proline metabolism; Tryptophan metabolism; Phenylalanine, tyrosine and tryptophan biosynthesis
